A KEGG organism pathway
Organism: Vitis riparia (riverbank grape) (Eukaryotes > Plants > Eudicots > Grape family)
Derived from the reference map by orthology, which does not show that the pathway is active here.

Genes:
* 117909357: dynein light chain 2, cytoplasmic [K10418]
* 117909546: dynein light chain 1, cytoplasmic-like [K10418]
* 117915387: dynein light chain 1, cytoplasmic [K10418]
* 117919947: dynein light chain LC6, flagellar outer arm-like [K10418]
* 117922493: dynein light chain LC6, flagellar outer arm [K10418]
* 117924795: uncharacterized protein LOC117924795 [K10418]
* 117924942: dynein light chain 1, cytoplasmic-like [K10418]
* 117931603: dynein light chain 1, cytoplasmic [K10418]
* 117933848: dynein light chain-like [K10418]
* 117931009: F-actin-capping protein subunit alpha [K10364]
* 117907866: probable F-actin-capping protein subunit beta [K10365]
* 117906510: tubulin alpha-4 chain [K07374]
* 117911217: tubulin alpha chain [K07374]
* 117916116: tubulin alpha-5 chain [K07374]
* 117918474: tubulin alpha chain-like [K07374]
* 117919720: tubulin alpha-5 chain-like [K07374]
* 117931107: tubulin alpha chain-like [K07374]
* 117904059: tubulin beta chain-like [K07375]
* 117904231: tubulin beta chain-like [K07375]
* 117907194: tubulin beta-1 chain [K07375]
* 117910651: tubulin beta chain-like [K07375]
* 117916754: tubulin beta-2 chain [K07375]
* 117920262: tubulin beta-5 chain [K07375]
* 117921215: tubulin beta-2 chain-like [K07375]
* 117923795: tubulin beta chain [K07375]
* 117926753: tubulin beta-4 chain [K07375]
* 117931604: tubulin beta-2 chain [K07375]
* 117933718: tubulin beta-1 chain [K07375]
* 117932503: tubulin gamma-1 chain [K10389]
* 117932157: kinesin-like protein KIN-UB [K10396; EC 5.6.1.3]
* 117916452: kinesin-like protein KIN-5D [K10398]
* 117921288: kinesin-like protein KIN-5C [K10398]
* 117921330: kinesin-like protein KIN-5B [K10398]
* 117905937: kinesin-like protein KIN-7N isoform X1 [K11498]
* 117906048: kinesin-like protein KIN-7E isoform X1 [K11498]
* 117906495: kinesin-like protein KIN-7C, mitochondrial isoform X1 [K11498]
* 117911141: kinesin-like protein KIN-7E isoform X1 [K11498]
* 117911244: kinesin-like protein KIN-7D, mitochondrial isoform X1 [K11498]
* 117912881: kinesin-like protein KIN-7F [K11498]
* 117919954: kinesin-like protein KIN-7K, chloroplastic isoform X1 [K11498]
* 117921060: kinesin-like protein KIN-7O [K11498]
* 117924457: kinesin-like protein NACK2 [K11498]
* 117934433: kinesin-like protein NACK1 [K11498]
* 117917970: kinesin-like protein KIN-8B isoform X1 [K26157]
* 117934392: kinesin-like protein KIN-8A isoform X1 [K26157]
* 117919820: kinesin-like protein KIN-10B [K10403]
* 117933761: kinesin-like protein KIN-10C isoform X1 [K10403]
* 117909425: kinesin-like protein KIN-12F [K10400]
* 117911179: kinesin-like protein KIN-12D isoform X1 [K10400]
* 117914599: kinesin-like protein KIN-12C isoform X1 [K10400]
* 117914775: kinesin-like protein KIN-12B [K10400]
* 117916648: kinesin-like protein KIN-12E isoform X1 [K10400]
* 117914350: kinesin-like protein KIN-13A [K10393]
* 117914411: kinesin-like protein KIN-13A [K10393]
* 117922653: kinesin-like protein KIN-13B [K10393]
* 117922738: kinesin-like protein KIN-13B [K10393]
* 117925144: kinesin-like protein KIN-13B [K10393]
* 117912546: actin-7 [K10355]
* 117916672: actin [K10355]
* 117921121: actin-66-like [K10355]
* 117924867: actin-like [K10355]
* 117927290: actin-101 [K10355]
* 117928118: actin-1 [K10355]
* 117909191: myosin-2 [K28915]
* 117913070: myosin-15 [K28914]
* 117914233: myosin-6-like isoform X1 [K28914]
* 117917945: myosin-6-like [K28914]
* 117919391: myosin-9-like isoform X1 [K28914]
* 117921627: LOW QUALITY PROTEIN: myosin-17-like [K28914]
* 117924981: myosin-17-like isoform X1 [K28914]
* 117929598: myosin-9 [K28914]

This pathway is Motor proteins - Vitis riparia (riverbank grape).
KEGG pathway vri04814
Class: Cellular Processes > Cell motility
